A KEGG organism pathway
Organism: Cellulosimicrobium protaetiae (Prokaryotes > Bacteria > Actinomycetota > Cellulosimicrobium)
Derived from the reference map by orthology, which does not show that the pathway is active here.

Genes
  FIC82_002275: epoxide hydrolase [K21159]
  FIC82_003205: epoxide hydrolase [K21159]
  FIC82_005000: alpha/beta fold hydrolase [K21159]

The pathway described above: Biosynthesis of enediyne antibiotics - Cellulosimicrobium protaetiae
KEGG pathway cprt01059
Class: Metabolism > Metabolism of terpenoids and polyketides
